Pentose phosphate pathway in Cycloclasticus zancles 78-ME

Class: Carbohydrate degradation. Proteins placed by automatic annotation (unreviewed entries).

Sub-pathway: D-ribose 5-phosphate from D-ribulose 5-phosphate (non-oxidative stage)
Step 1 of 1: ribose-5-phosphate isomerase (EC 5.3.1.6). Genes: rpiA (CYCME_0471, S5TDF6)
  aldehydo-D-ribose 5-phosphate = D-ribulose 5-phosphate [RHEA:14657]
